A KEGG organism pathway
Organism: Cupriavidus gilardii (Prokaryotes > Bacteria > Betaproteobacteria > Cupriavidus)
Projected from a reference pathway through KEGG orthologs, so not all of it need apply to this organism.

## Reactions
* UDP-alpha-D-galactose <=> UDP-glucose. UDP-glucose <=> UDP-alpha-D-galactose (R00291, EC 5.1.3.2). Catalysed by UDP-glucose 4-epimerase: galE (CR3_4440), galE (CR3_2962).
* D-Galactonate => 2-Dehydro-3-deoxy-D-galactonate. D-Galactonate <=> 2-Dehydro-3-deoxy-D-galactonate + H2O (R03033, EC 4.2.1.6). Catalysed by galactonate dehydratase: dgoD (CR3_3728).
* Sucrose => D-Glucose + D-Fructose. Sucrose + H2O <=> D-Fructose + D-Glucose (R00801, EC 3.2.1.20). Catalysed by alpha-glucosidase: malZ (CR3_2019).
* D-Glucose 1-phosphate <=> UDP-glucose. UTP + D-Glucose 1-phosphate <=> Diphosphate + UDP-glucose (R00289, EC 2.7.7.9). Catalysed by UTP--glucose-1-phosphate uridylyltransferase: CR3_1980.
* D-Glucose 1-phosphate <=> alpha-D-Glucose 6-phosphate (R00959, EC 5.4.2.2). Catalysed by phosphomannomutase / phosphoglucomutase: pmm-pgm (CR3_0520).

This pathway is Galactose metabolism - Cupriavidus gilardii.
KEGG pathway cgd00052
Class: Metabolism > Carbohydrate metabolism
